# Nucleotide metabolism > purines > GMP biosynthesis > AMP deaminase activities > membrane-associated AMP deaminase (FAC1)

Organism: Sorghum bicolor
Source: MapMan bin assignment (PLAZA 5.0)

Genes assigned to this bin (2):
- LOC8083756 (probable AMP deaminase)
- LOC8084990 (probable AMP deaminase)

Identifier: 6.1.2.1.1
Parent bin: Nucleotide metabolism > purines > GMP biosynthesis > AMP deaminase activities
